# Virion - Rotavirus - Hirundo rustica (Barn swallow)
KEGG pathway hrt03271
Organism: Hirundo rustica (Barn swallow) (Eukaryotes > Animals > Birds > Passeriformes)
Projected from a reference pathway through KEGG orthologs, so not all of it need apply to this organism.
Class: Genetic Information Processing > Information processing in viruses

Genes
- ITGB1 (120749084): integrin beta-1 isoform X1 [K05719]
- ITGA2 (120765354): integrin alpha-2 [K06481]
